Complex: Predicted complex HELB-URI1
Organism: Homo sapiens
Complex Portal accession: CPX-11277

Components:
URI1 (Unconventional prefoldin RPB5 interactor 1, UniProt O94763)
HELB (DNA helicase B, UniProt Q8NG08)

hu.MAP: huMAP3_01029.1
Evidence: machine learning method evidence used in automatic assertion (ECO:0008004)